Pathway: Acarbose and validamycin biosynthesis - Rivularia sp. PCC 7116
KEGG pathway riv00525
Organism: Rivularia sp. PCC 7116 (Prokaryotes > Bacteria > Cyanobacteriota > Rivularia)
The steps and any description are KEGG's general ones. This genome's genes are matched to them by orthology.
Class: Metabolism > Biosynthesis of other secondary metabolites

[Reactions]
D-Glucose 1-phosphate => dTDP-glucose. dTTP + D-Glucose 1-phosphate <=> Diphosphate + dTDP-glucose (R02328, EC 2.7.7.24). Catalysed by glucose-1-phosphate thymidylyltransferase: Riv7116_5923.
dTDP-glucose => dTDP-4-oxo-6-deoxy-D-glucose. dTDP-glucose <=> dTDP-4-oxo-6-deoxy-D-glucose + H2O (R06513, EC 4.2.1.46). Catalysed by dTDP-glucose 4,6-dehydratase: Riv7116_6066.
